Organism: Prasinoderma coloniale
Source: MapMan bin assignment (PLAZA 5.0)

Genes assigned to this bin (1):
- PRCOL_00001493

MapMan bin: Redox homeostasis > controlled reactive oxygen generation > xanthine dehydrogenase
Identifier: 10.1.2
Parent bin: Redox homeostasis > controlled reactive oxygen generation
